IMP biosynthesis via salvage pathway in Schaalia dentiphila ATCC 17982

Class: Purine metabolism. Proteins placed by automatic annotation (unreviewed entries).

Sub-pathway: IMP from hypoxanthine
Step 1 of 1: hypoxanthine phosphoribosyltransferase (EC 2.4.2.8). Genes: hpt (ACTODO_01053, A7BBN2)
  IMP + diphosphate = hypoxanthine + 5-phospho-alpha-D-ribose 1-diphosphate [RHEA:17973]
  GMP + diphosphate = guanine + 5-phospho-alpha-D-ribose 1-diphosphate [RHEA:25424]
